Exopolysaccharide biosynthesis - Niastella koreensis
KEGG pathway nko00543
Organism: Niastella koreensis (Prokaryotes > Bacteria > Bacteroidota > Niastella)
Derived from the reference map by orthology, which does not show that the pathway is active here.
Class: Metabolism > Glycan biosynthesis and metabolism

Genes
* Niako_5707: Glycosyl transferase, family 4, conserved region-containing protein [K02851; EC 2.7.8.33, 2.7.8.35]
* Niako_0684: membrane bound O-acyl transferase MBOAT family protein [K19294]
* Niako_3106: membrane bound O-acyl transferase MBOAT family protein [K19294]
* Niako_5170: membrane bound O-acyl transferase MBOAT family protein [K19294]
* Niako_5332: transferase hexapeptide repeat containing protein [K00640; EC 2.3.1.30]
* Niako_6978: Serine O-acetyltransferase [K00640; EC 2.3.1.30]
